Fatty Acid Degradation in Ruegeria mobilis F1926
Subsystem of EMBL GEMs Ruegeria mobilis F1926, a genome-scale metabolic model of Ruegeria mobilis F1926. It holds 3 reactions and 5 genes.
The model file names no subsystems; reactions are grouped by the subsystem or pathway that their identifiers have in BiGG, VMH, KEGG or MetaCyc, so a group may be only a fragment of its pathway.

reaction | equation | compartment | EC | gene rule | PMID
Acyl-CoA dehydrogenase (butanoyl-CoA) | Crotonoyl-CoA + H+ + NADH → Butanoyl-CoA + NAD+ | cytosol | 1.3.99.2 | K529_RS07870 or K529_RS17675 | -
Acyl-CoA dehydrogenase (hexanoyl-CoA) | H+ + Trans-Hex-2-enoyl-CoA + NADH → Hexanoyl-CoA (n-C6:0CoA) + NAD+ | cytosol | 1.3.1.44 | K529_RS07870 or K529_RS17675 | -
Fatty acid  CoA ligase  tetradecanoate | ATP + CoA + Tetradecanoate (n-C14:0) → AMP + Diphosphate + Tetradecanoyl-CoA (n-C14:0CoA) | cytosol | - | K529_RS18610 or K529_RS13685 or K529_RS05035 | -